Pentose phosphate pathway in Idiomarina indica CGMCC 1 10824
Subsystem of EMBL GEMs Idiomarina indica CGMCC 1 10824, a genome-scale metabolic model of Idiomarina indica CGMCC 1 10824. It holds 7 reactions and 5 genes.
The model file names no subsystems; reactions are grouped by the subsystem or pathway that their identifiers have in BiGG, VMH, KEGG or MetaCyc, so a group may be only a fragment of its pathway.

1. Glucose 6 phosphate isomerase, EC 5.3.1.9
   D-Glucose 6-phosphate ⇌ Beta D glucose 6 phosphate  (cytosol)
   Genes: WP_092591973.1

2. Ribose-5-phosphate isomerase, EC 5.3.1.6
   Alpha-D-Ribose 5-phosphate ⇌ D-Ribulose 5-phosphate  (cytosol)
   Genes: WP_092593167.1

3. Ribulose 5-phosphate 3-epimerase, EC 5.1.3.1
   D-Ribulose 5-phosphate ⇌ D-Xylulose 5-phosphate  (cytosol)
   Genes: WP_092593828.1

4. Transketolase, EC 2.2.1.1
   Alpha-D-Ribose 5-phosphate + D-Xylulose 5-phosphate ⇌ Glyceraldehyde 3-phosphate + Sedoheptulose 7-phosphate  (cytosol)
   Genes: WP_092593681.1

5. Transketolase, EC 2.2.1.1
   D-Erythrose 4-phosphate + D-Xylulose 5-phosphate ⇌ D-Fructose 6-phosphate + Glyceraldehyde 3-phosphate  (cytosol)
   Genes: WP_092593681.1

6. Phosphofructokinase (s7p), EC 2.7.1.11
   ATP + Sedoheptulose 7-phosphate → ADP + H+ + Sedoheptulose 1,7-bisphosphate  (cytosol)
   Genes: WP_092593246.1

7. Sedoheptulose 1,7-bisphosphate D-glyceraldehyde-3-phosphate-lyase, EC 4.1.2.13
   Sedoheptulose 1,7-bisphosphate ⇌ Dihydroxyacetone phosphate + D-Erythrose 4-phosphate  (cytosol)

Genes: WP_092591973.1, WP_092593246.1, WP_092593828.1, WP_092593167.1, WP_092593681.1